Cofactor and Prosthetic Group Biosynthesis in Mycobacterium arosiense ATCC BAA 1401 DSM 45069
Subsystem of EMBL GEMs Mycobacterium arosiense ATCC BAA 1401 DSM 45069, a genome-scale metabolic model of Mycobacterium arosiense ATCC BAA 1401 DSM 45069. It holds 120 reactions and 110 genes.
The model file names no subsystems; reactions are grouped by the subsystem or pathway that their identifiers have in BiGG, VMH, KEGG or MetaCyc, so a group may be only a fragment of its pathway.

reaction | equation | compartment | EC | gene rule | PMID
4-amino-4-deoxychorismate synthase | Chorismate + L-Glutamine => 4-amino-4-deoxychorismate + L-Glutamate | cytosol | 2.6.1.85 | WP_083064825.1 and WP_083065149.1 | -
4-aminobenzoate synthase | 4-amino-4-deoxychorismate => 4-Aminobenzoate + H+ + Pyruvate | cytosol | 4.1.3.38 | WP_083064897.1 or WP_083065363.1 | -
Dihydropteroate synthase | 4-Aminobenzoate + 6-hydroxymethyl-dihydropterin pyrophosphate => Dihydropteroate + Diphosphate | cytosol | 2.5.1.15 | WP_083066092.1 or WP_083067252.1 | -
Dihydrofolate synthase | ATP + Dihydropteroate + L-Glutamate => ADP + 7,8-Dihydrofolate + H+ + Phosphate | cytosol | 6.3.2.17 | WP_083062901.1 | -
Dihydrofolate reductase | 7,8-Dihydrofolate + H+ + Nicotinamide adenine dinucleotide phosphate - reduced <=> Nicotinamide adenine dinucleotide phosphate + 5,6,7,8-Tetrahydrofolate | cytosol | 1.5.1.3 | WP_083063796.1 | -
1-deoxy-D-xylulose 5-phosphate synthase | Glyceraldehyde 3-phosphate + H+ + Pyruvate => CO2 + 1-deoxy-D-xylulose 5-phosphate | cytosol | 2.2.1.7 | WP_083063871.1 | -
1-deoxy-D-xylulose reductoisomerase | 1-deoxy-D-xylulose 5-phosphate + H+ + Nicotinamide adenine dinucleotide phosphate - reduced => 2-C-methyl-D-erythritol 4-phosphate + Nicotinamide adenine dinucleotide phosphate | cytosol | 1.1.1.267 | WP_083065142.1 | -
2-C-methyl-D-erythritol 4-phosphate cytidylyltransferase | 2-C-methyl-D-erythritol 4-phosphate + CTP + H+ => 4-(cytidine 5'-diphospho)-2-C-methyl-D-erythritol + Diphosphate | cytosol | 2.7.7.60 | WP_083066180.1 | -
4-(cytidine 5'-diphospho)-2-C-methyl-D-erythritol kinase | 4-(cytidine 5'-diphospho)-2-C-methyl-D-erythritol + ATP => 2-phospho-4-(cytidine 5'-diphospho)-2-C-methyl-D-erythritol + ADP + H+ | cytosol | 2.7.1.148 | WP_083065160.1 | -
2-C-methyl-D-erythritol 2,4-cyclodiphosphate synthase | 2-phospho-4-(cytidine 5'-diphospho)-2-C-methyl-D-erythritol => 2-C-methyl-D-erythritol 2,4-cyclodiphosphate + CMP | cytosol | 4.6.1.12 | WP_083066179.1 | -
2C-methyl-D-erythritol 2,4 cyclodiphosphate dehydratase | 2-C-methyl-D-erythritol 2,4-cyclodiphosphate + Nicotinamide adenine dinucleotide - reduced => 1-hydroxy-2-methyl-2-(E)-butenyl 4-diphosphate + H2O + Nicotinamide adenine dinucleotide | cytosol | - | WP_083065144.1 | -
1-hydroxy-2-methyl-2-(E)-butenyl 4-diphosphate reductase (dmpp) | H+ + 1-hydroxy-2-methyl-2-(E)-butenyl 4-diphosphate + Nicotinamide adenine dinucleotide - reduced => Dimethylallyl diphosphate + H2O + Nicotinamide adenine dinucleotide | cytosol | 1.17.1.2 | WP_066866923.1 or WP_083065950.1 | -
Dimethylallyltranstransferase | Dimethylallyl diphosphate + Isopentenyl diphosphate => Geranyl diphosphate + Diphosphate | cytosol | 2.5.1.1 | WP_083064948.1 or WP_083066430.1 | -
Geranyltranstransferase | Geranyl diphosphate + Isopentenyl diphosphate => Farnesyl diphosphate + Diphosphate | cytosol | 2.5.1.10 | WP_083064948.1 or WP_083065955.1 or WP_083066428.1 or WP_083066430.1 | -
Octaprenyl pyrophosphate synthase | Farnesyl diphosphate + 5 Isopentenyl diphosphate => All-trans-Octaprenyl diphosphate + 5 Diphosphate | cytosol | 2.5.1.90 | WP_083063389.1 | -
1,4-dihydroxy-2-naphthoate octaprenyltransferase | 1,4-Dihydroxy-2-naphthoate + All-trans-Octaprenyl diphosphate => 2-Demethylmenaquinone 8 + CO2 + H+ + Diphosphate | cytosol | - | WP_083063452.1 | -
Isopentenyl-diphosphate D-isomerase | Isopentenyl diphosphate <=> Dimethylallyl diphosphate | cytosol | 5.3.3.2 | WP_083066416.1 | -
1-hydroxy-2-methyl-2-(E)-butenyl 4-diphosphate reductase (ipdp) | H+ + 1-hydroxy-2-methyl-2-(E)-butenyl 4-diphosphate + Nicotinamide adenine dinucleotide - reduced => H2O + Isopentenyl diphosphate + Nicotinamide adenine dinucleotide | cytosol | 1.17.1.2 | WP_066866923.1 or WP_083065950.1 | -
Pyridoxine 5'-phosphate synthase | 1-deoxy-D-xylulose 5-phosphate + Nicotinamide adenine dinucleotide + O-Phospho-4-hydroxy-L-threonine => CO2 + H+ + 2 H2O + Nicotinamide adenine dinucleotide - reduced + Pyridoxine 5'-phosphate + Phosphate | cytosol | - | - | -
Pyridoxine 5'-phosphate oxidase | O2 + Pyridoxine 5'-phosphate => Hydrogen peroxide + Pyridoxal 5'-phosphate | cytosol | 1.4.3.5 | WP_083064179.1 | -
D-alanine transaminase | D-Alanine + Pyridoxal 5'-phosphate => Pyridoxamine 5'-phosphate + Pyruvate | cytosol | - | - | -
Hypothetical enyme | H2O + Pyridoxamine 5'-phosphate => Phosphate + Pyridoxamine | cytosol | 3.1.3.74 | - | -
Pyridoxamine 5'-phosphate oxidase | H2O + O2 + Pyridoxamine 5'-phosphate => Hydrogen peroxide + Ammonium + Pyridoxal 5'-phosphate | cytosol | 1.4.3.5 | WP_083064179.1 | -
Pyridoxal 5-phosphate phosphatase | H2O + Pyridoxal 5'-phosphate => Phosphate + Pyridoxal | cytosol | 3.1.3.74 | WP_083063135.1 | -
Pyridoxal kinase | ATP + Pyridoxal => ADP + H+ + Pyridoxal 5'-phosphate | cytosol | 2.7.1.35 | - | -
Pyridoxine 5-phosphate phosphatase | H2O + Pyridoxine 5'-phosphate => Phosphate + Pyridoxine | cytosol | 3.1.3.74 | WP_083063135.1 | -
Thiazole phosphate synthesis | ATP + L-Cysteine + 1-deoxy-D-xylulose 5-phosphate + L-Tyrosine => 4-Methyl-5-(2-phosphoethyl)-thiazole + L-Alanine + AMP + CO2 + H+ + H2O + Diphosphate + 4-Hydroxy-benzyl alcohol | cytosol | - | WP_083064233.1 or WP_083064264.1 | -
Thiamine-phosphate diphosphorylase | 2-Methyl-4-amino-5-hydroxymethylpyrimidine diphosphate + 4-Methyl-5-(2-phosphoethyl)-thiazole + H+ => Diphosphate + Thiamin monophosphate | cytosol | 2.5.1.3 | WP_083064231.1 | -
Thiamine-phosphate kinase | ATP + Thiamin monophosphate => ADP + Thiamine diphosphate | cytosol | 2.7.4.16 | WP_083065426.1 | -
2-oxoglutarate decarboxylase | 2-Oxoglutarate + H+ + Thiamine diphosphate => CO2 + Succinate semialdehyde-thiamin diphosphate anion | cytosol | 4.1.1.71 | WP_083063380.1 | -
2-succinyl-6-hydroxy-2,4-cyclohexadiene 1-carboxylate synthase | Isochorismate + Succinate semialdehyde-thiamin diphosphate anion => 2-Succinyl-6-hydroxy-2,4-cyclohexadiene-1-carboxylate + Pyruvate + Thiamine diphosphate | cytosol | - | WP_083063380.1 | -
O-succinylbenzoate-CoA synthase | 2-Succinyl-6-hydroxy-2,4-cyclohexadiene-1-carboxylate => H2O + O-Succinylbenzoate | cytosol | 4.2.1.113 | WP_083063455.1 | -
O-succinylbenzoate-CoA ligase | ATP + Coenzyme A + O-Succinylbenzoate => AMP + Diphosphate + O-Succinylbenzoyl-CoA | cytosol | 6.2.1.26 | WP_062887883.1 or WP_083063369.1 | -
Naphthoate synthase | O-Succinylbenzoyl-CoA => Coenzyme A + 1,4-Dihydroxy-2-naphthoate | cytosol | 4.1.3.36 | WP_083063375.1 or WP_083065975.1 or WP_083066333.1 | -
Acidphosphatase | 2 H2O + Thiamine diphosphate => H+ + 2 Phosphate + Thiamin | cytosol | 3.1.3.2 | - | -
Gamma-glutamylcysteine synthetase | ATP + L-Cysteine + L-Glutamate => ADP + Gamma-L-Glutamyl-L-cysteine + H+ + Phosphate | cytosol | 6.3.2.2 | WP_083063921.1 | -
Glutathione synthetase | ATP + Gamma-L-Glutamyl-L-cysteine + Glycine => ADP + Reduced glutathione + H+ + Phosphate | cytosol | 6.3.2.3 | - | -
Glutathione oxidoreductase | Oxidized glutathione + H+ + Nicotinamide adenine dinucleotide phosphate - reduced <=> 2 Reduced glutathione + Nicotinamide adenine dinucleotide phosphate | cytosol | 1.8.1.7 | WP_083065292.1 | -
Glutamyl-tRNA synthetase | ATP + L-Glutamate + TRNA (Glu) => AMP + L-Glutamyl-tRNA(Glu) + Diphosphate | cytosol | 6.1.1.24 | - | -
Glutamyl-tRNA reductase | L-Glutamyl-tRNA(Glu) + H+ + Nicotinamide adenine dinucleotide phosphate - reduced => L-Glutamate 1-semialdehyde + Nicotinamide adenine dinucleotide phosphate + TRNA (Glu) | cytosol | 1.2.1.70 | WP_083066968.1 | -
Glutamate-1-semialdehyde aminotransferase | L-Glutamate 1-semialdehyde <=> 5-Amino-4-oxopentanoate | cytosol | 5.4.3.8 | WP_083063357.1 | -
Porphobilinogen synthase | 2 5-Amino-4-oxopentanoate => H+ + 2 H2O + Porphobilinogen | cytosol | 4.2.1.24 | WP_083066970.1 | -
Hydroxymethylbilane synthase | H2O + 4 Porphobilinogen => Hydroxymethylbilane + 4 Ammonium | cytosol | 4.3.1.8 | WP_083066977.1 | -
Uroporphyrinogen-III synthase | Hydroxymethylbilane => H2O + Uroporphyrinogen III | cytosol | 4.2.1.75 | WP_083066969.1 | -
Uroporphyrinogen methyltransferase | 2 S-Adenosyl-L-methionine + Uroporphyrinogen III => 2 S-Adenosyl-L-homocysteine + Dihydrosirohydrochlorin + H+ | cytosol | 2.1.1.107 | WP_083065299.1 | -
Sirohydrochlorin dehydrogenase (NAD) | Dihydrosirohydrochlorin + Nicotinamide adenine dinucleotide => H+ + Nicotinamide adenine dinucleotide - reduced + Sirohydrochlorin | cytosol | 1.3.1.76 | WP_083065299.1 | -
Sirohydrochlorin ferrochelatase | Fe2+ + Sirohydrochlorin => 3 H+ + Siroheme | cytosol | 4.99.1.4 | WP_083065299.1 | -
SHCHD3 | Dihydrosirohydrochlorin + Nicotinamide adenine dinucleotide => H+ + Nicotinamide adenine dinucleotide - reduced + Sirohydrochlorin 2 | cytosol | - | WP_083065299.1 | -
Uroporphyrinogen decarboxylase (uroporphyrinogen III) | 4 H+ + Uroporphyrinogen III => 4 CO2 + Coproporphyrinogen III | cytosol | 4.1.1.37 | WP_083063873.1 | -
Coproporphyrinogen oxidase (O2 required) | Coproporphyrinogen III + 2 H+ + O2 => 2 CO2 + 2 H2O + Protoporphyrinogen IX | cytosol | 1.3.3.3 | WP_083062945.1 | -
Protoporphyrinogen oxidase (aerobic) | 1.5 O2 + Protoporphyrinogen IX => 3 H2O + Protoporphyrin | cytosol | 1.3.3.4 | WP_083062592.1 or WP_083063874.1 or WP_083065905.1 | -
Ferrochelatase | Fe2+ + Protoporphyrin => 2 H+ + Protoheme | cytosol | 4.99.1.1 | WP_083064044.1 | -
O-Phospho-4-hydroxy-L-threonine:2-oxoglutarate aminotransferase | L-Glutamate + 2-Oxo-3-hydroxy-4-phosphobutanoate <=> 2-Oxoglutarate + O-Phospho-4-hydroxy-L-threonine | cytosol | 2.6.1.52 | WP_083064158.1 | -
4-Hydroxy-L-threonine synthase | H2O + O-Phospho-4-hydroxy-L-threonine => 4-Hydroxy-L-threonine + Phosphate | cytosol | 4.2.3.1 | WP_083062587.1 | -
4-Hydroxy-L-threonine kinase | 4-Hydroxy-L-threonine + ATP => ADP + H+ + O-Phospho-4-hydroxy-L-threonine | cytosol | 2.7.1 | - | -
Aspartate 1-decarboxylase | L-Aspartate + H+ => Beta-Alanine + CO2 | cytosol | 4.1.1.15 | WP_083066613.1 | -
Pantothenate synthase | Beta-Alanine + ATP + (R)-Pantoate => AMP + H+ + (R)-Pantothenate + Diphosphate | cytosol | 6.3.2.1 | WP_083066612.1 | -
Pantothenate kinase | ATP + (R)-Pantothenate => D-4'-Phosphopantothenate + ADP + H+ | cytosol | 2.7.1.33 | WP_083065937.1 or WP_083066614.1 | -
Phosphopantothenate-cysteine ligase | D-4'-Phosphopantothenate + CTP + L-Cysteine => N-((R)-4-Phosphopantothenoyl)-L-cysteine + CMP + H+ + Diphosphate | cytosol | 6.3.2.5 | WP_083067186.1 | -
Phosphopantothenoylcysteine decarboxylase | N-((R)-4-Phosphopantothenoyl)-L-cysteine + H+ => CO2 + Pantetheine 4'-phosphate | cytosol | 4.1.1.36 | WP_083067186.1 | -
Pantetheine-phosphate adenylyltransferase | ATP + H+ + Pantetheine 4'-phosphate => Dephospho-CoA + Diphosphate | cytosol | 2.7.7.3 | WP_083067215.1 | -
Dephospho-CoA kinase | ATP + Dephospho-CoA => ADP + Coenzyme A + H+ | cytosol | 2.7.1.24 | WP_083062794.1 | -
L-aspartate oxidase | L-Aspartate + Fumarate => H+ + Iminoaspartate + Succinate | cytosol | 1.5.99 | WP_083062827.1 | -
Quinolinate synthase | Dihydroxyacetone phosphate + Iminoaspartate => 2 H2O + Phosphate + Quinolinate | cytosol | 2.5.1.72 | WP_083062828.1 | -
Nicotinate-nucleotide diphosphorylase (carboxylating) | 2 H+ + 5-Phospho-alpha-D-ribose 1-diphosphate + Quinolinate => CO2 + Nicotinate D-ribonucleotide + Diphosphate | cytosol | 2.4.2.19 | WP_083062826.1 or WP_083065674.1 | -
Biotin synthase (ala-L producing) | L-Cysteine + Dethiobiotin => L-Alanine + Biotin + 2 H+ | cytosol | - | WP_083062831.1 | -
Biotin synthase | Dethiobiotin + 2 Sulfur <=> Biotin + Hydrogen sulfide | cytosol | 2.8.1.6 | WP_036473403.1 or WP_083062831.1 | -
Cobinamide adenyltransferase | ATP + Cobinamide + H+ <=> Adenosyl cobinamide + Inorganic triphosphate | cytosol | 2.5.1.17 | WP_083065297.1 | -
Cob(I)alamin adenosyltransferase | ATP + Cob(I)alamin + H+ <=> Adenosylcobalamin + Inorganic triphosphate | cytosol | 2.5.1.17 | WP_083065297.1 | -
Cobinamide adenyltransferase | ATP + Cobinamide + H2O => Adenosyl cobinamide + Phosphate + Diphosphate | cytosol | - | - | -
Cob(I)alamin adenosyltransferase | ATP + Cob(I)alamin + H2O => Adenosylcobalamin + Phosphate + Diphosphate | cytosol | 2.5.1.17 | - | -
Cyclic pyranopterin monophosphate synthase | GTP + H2O => Cyclic pyranopterin monophosphate + Diphosphate | cytosol | 4.1.99.18 | (WP_083064171.1 and WP_083066752.1) or (WP_083065821.1 and WP_083066752.1) | -
Molybdopterin synthase | Cyclic pyranopterin monophosphate + Cu2+ + 2 MoaD Protein with thiocarboxylate => 5 H+ + 2 MoaD Protein with carboxylate + Molybdopterin | cytosol | - | - | -
Molybdopterin synthase sulfurylase | ATP + H+ + MoaD Protein with carboxylate => MoaD Protein with bound AMP + Diphosphate | cytosol | - | WP_083062781.1 | -
MoaD sulfuration (nadh, assumed) | IscS with bound sulfur + MoaD Protein with bound AMP + Nicotinamide adenine dinucleotide - reduced => AMP + IscS sulfur acceptor protein + MoaD Protein with thiocarboxylate + Nicotinamide adenine dinucleotide | cytosol | - | - | -
ISC Cysteine desulfuration | L-Cysteine + IscS sulfur acceptor protein => L-Alanine + IscS with bound sulfur | cytosol | - | WP_083067161.1 | -
Molybdopterin adenylyltransferase | ATP + H+ + Molybdopterin => Adenylated molybdopterin + Diphosphate | cytosol | 2.7.7.75 | WP_083066760.1 | -
Bis-molybdenum cofactor synthase | Molybdenum cofactor + Adenylated molybdopterin => AMP + Bis-molybdenum cofactor + Cu2+ | cytosol | - | WP_083066474.1 or WP_083067078.1 | -
Bis-molybdopterin guanine dinucleotide synthase (single GDP) | Bis-molybdenum cofactor + GTP + H+ => Bis-molybdopterin mono-guanine dinucleotide + Diphosphate | cytosol | - | WP_083065260.1 | -
Bis-molybdopterin guanine dinucleotide synthase | Bis-molybdopterin mono-guanine dinucleotide + GTP + H+ => Bis-molybdopterin guanine dinucleotide + Diphosphate | cytosol | - | WP_083065260.1 | -
Molybdenum cofactor synthase | 2 H+ + Molybdate + Adenylated molybdopterin => AMP + Cu2+ + H2O + Molybdenum cofactor | cytosol | - | WP_083066474.1 or WP_083067078.1 | -
3,4-Dihydroxy-2-butanone-4-phosphate synthase | D-Ribulose 5-phosphate => 3,4-dihydroxy-2-butanone 4-phosphate + Formate + H+ | cytosol | 4.1.99.12 | - | -
Riboflavin synthase | 4-(1-D-Ribitylamino)-5-aminouracil + 3,4-dihydroxy-2-butanone 4-phosphate => 6,7-Dimethyl-8-(1-D-ribityl)lumazine + 2 H2O + Phosphate | cytosol | 2.5.1.78 | WP_083066762.1 and WP_083066765.1 | -
Riboflavin synthase | 2 6,7-Dimethyl-8-(1-D-ribityl)lumazine => 4-(1-D-Ribitylamino)-5-aminouracil + Riboflavin | cytosol | 2.5.1.9 | WP_083066762.1 and WP_083066765.1 | -
Riboflavin kinase | ATP + Riboflavin => ADP + FMN + H+ | cytosol | 2.7.1.26 | WP_083066655.1 | -
FMN adenylyltransferase | ATP + FMN + H+ => Flavin adenine dinucleotide oxidized + Diphosphate | cytosol | 2.7.7.2 | WP_083066655.1 | -
FMN reductase | FMN + H+ + Nicotinamide adenine dinucleotide - reduced => Reduced FMN + Nicotinamide adenine dinucleotide | cytosol | 1.5.1.42 | WP_083063540.1 or WP_083064358.1 | -
FMN reductase | FMN + H+ + Nicotinamide adenine dinucleotide phosphate - reduced => Reduced FMN + Nicotinamide adenine dinucleotide phosphate | cytosol | 1.5.1.39 | WP_083064358.1 | -
Erythrose 4-phosphate dehydrogenase | D-Erythrose 4-phosphate + H2O + Nicotinamide adenine dinucleotide <=> 4-Phospho-D-erythronate + 2 H+ + Nicotinamide adenine dinucleotide - reduced | cytosol | 1.2.1.72 | - | -
Erythronate 4-phosphate (4per) dehydrogenase | 4-Phospho-D-erythronate + Nicotinamide adenine dinucleotide <=> H+ + Nicotinamide adenine dinucleotide - reduced + 2-Oxo-3-hydroxy-4-phosphobutanoate | cytosol | 1.1.1.290 | WP_083065195.1 | -
GTP cyclohydrolase I | GTP + H2O => 2-Amino-4-hydroxy-6-(erythro-1,2,3-trihydroxypropyl)dihydropteridine triphosphate + Formate + H+ | cytosol | 3.5.4.16 | WP_083067251.1 | -
Dihydroneopterin triphosphate pyrophosphatase | 2-Amino-4-hydroxy-6-(erythro-1,2,3-trihydroxypropyl)dihydropteridine triphosphate + H2O => Dihydroneopterin monophosphate + H+ + Diphosphate | cytosol | 3.6.1.67 | WP_083065094.1 or WP_083065563.1 | -
Dihydroneopterin monophosphate dephosphorylase | Dihydroneopterin monophosphate + H2O => Dihydroneopterin + Phosphate | cytosol | 3.6.1.- | WP_083065563.1 or WP_083066731.1 | -
Dihydroneopterin aldolase reversible | Dihydroneopterin <=> 6-hydroxymethyl dihydropterin + Glycolaldehyde | cytosol | 4.1.2.25 | WP_083067253.1 | -
6-hydroxymethyl-dihydropterin pyrophosphokinase | 6-hydroxymethyl dihydropterin + ATP => 6-hydroxymethyl-dihydropterin pyrophosphate + AMP + H+ | cytosol | 2.7.6.3 | - | -
GTP cyclohydrolase II (25drapp) | GTP + 3 H2O => 2,5-Diamino-6-(ribosylamino)-4-(3H)-pyrimidinone 5'-phosphate + Formate + 2 H+ + Diphosphate | cytosol | 3.5.4.25 | - | -
Diaminohydroxyphosphoribosylaminopryrimidine deaminase (25drapp) | 2,5-Diamino-6-(ribosylamino)-4-(3H)-pyrimidinone 5'-phosphate + H+ + H2O => 5-Amino-6-(5'-phosphoribosylamino)uracil + Ammonium | cytosol | 3.5.4.26 | WP_083066768.1 | -
5-amino-6-(5-phosphoribosylamino)uracil reductase | 5-Amino-6-(5'-phosphoribosylamino)uracil + H+ + Nicotinamide adenine dinucleotide phosphate - reduced => 5-Amino-6-(5'-phosphoribitylamino)uracil + Nicotinamide adenine dinucleotide phosphate | cytosol | 1.1.1.193 | WP_083063881.1 | -
Pyrimidine phosphatase | 5-Amino-6-(5'-phosphoribitylamino)uracil + H2O => 4-(1-D-Ribitylamino)-5-aminouracil + Phosphate | cytosol | 3.1.3.- | - | -
GTP diphosphokinase | ATP + GTP => AMP + Guanosine 3'-diphosphate 5'-triphosphate + H+ | cytosol | 2.7.6.5 | WP_083066509.1 | -
Guanosine 3'-diphosphate 5'-triphosphate 3'-diphosphatase | Guanosine 3'-diphosphate 5'-triphosphate + H2O => GTP + Diphosphate | cytosol | 3.1.7.2 | WP_083065172.1 | -
Guanosine-5'-triphosphate,3'-diphosphate diphosphatase | Guanosine 3'-diphosphate 5'-triphosphate + H2O => H+ + Phosphate + Guanosine 3',5'-bis(diphosphate) | cytosol | 3.6.1.40 | WP_083065177.1 | -
Guanosine-3',5'-bis(diphosphate) 3'-diphosphatase | H2O + Guanosine 3',5'-bis(diphosphate) => GDP + Diphosphate | cytosol | 3.1.7.2 | WP_083065172.1 | -
Hydroxyethylthiazole kinase | 4-Methyl-5-(2-hydroxyethyl)-thiazole + ATP => 4-Methyl-5-(2-phosphoethyl)-thiazole + ADP + H+ | cytosol | 2.7.1.50 | - | -
Hydroxymethylpyrimidine kinase (ATP) | 4-Amino-5-hydroxymethyl-2-methylpyrimidine + ATP => 4-Amino-2-methyl-5-phosphomethylpyrimidine + ADP + H+ | cytosol | 2.7.1.49 | WP_083064244.1 | -
Phosphomethylpyrimidine kinase | 4-Amino-2-methyl-5-phosphomethylpyrimidine + ATP => 2-Methyl-4-amino-5-hydroxymethylpyrimidine diphosphate + ADP | cytosol | 2.7.4.7 | WP_083064244.1 | -
Isochorismate synthase | Chorismate <=> Isochorismate | cytosol | 5.4.4.2 | WP_083065574.1 | -
Isochorismatase | H2O + Isochorismate => 2,3-Dihydro-2,3-dihydroxybenzoate + Pyruvate | cytosol | 3.3.2.1 | - | -
2,3-dihydro-2,3-dihydroxybenzoate dehydrogenase | 2,3-Dihydro-2,3-dihydroxybenzoate + Nicotinamide adenine dinucleotide <=> 2,3-Dihydroxybenzoate + H+ + Nicotinamide adenine dinucleotide - reduced | cytosol | 1.3.1.28 | WP_083066049.1 or WP_083066679.1 | -
2,3-dihydroxybenzoate adenylate synthase | 2,3-Dihydroxybenzoate + ATP + H+ => (2,3-Dihydroxybenzoyl)adenylate + Diphosphate | cytosol | 2.7.7.58 | - | -
Enterochelin synthase | 3 (2,3-Dihydroxybenzoyl)adenylate + 3 L-seryl-AMP => 6 AMP + Enterochelin + 9 H+ | cytosol | - | WP_083065566.1 | -
3-methyl-2-oxobutanoate hydroxymethyltransferase | 3-Methyl-2-oxobutanoate + H2O + 5,10-Methylenetetrahydrofolate => 2-Dehydropantoate + 5,6,7,8-Tetrahydrofolate | cytosol | 2.1.2.11 | WP_083065739.1 | -
2-dehydropantoate 2-reductase | 2-Dehydropantoate + H+ + Nicotinamide adenine dinucleotide phosphate - reduced => Nicotinamide adenine dinucleotide phosphate + (R)-Pantoate | cytosol | 1.1.1.169 | WP_083063332.1 or WP_083066824.1 | -
NAD diphosphatase | H2O + Nicotinamide adenine dinucleotide => AMP + 2 H+ + NMN | cytosol | 3.6.1.9 | WP_083065546.1 or WP_083067154.1 | -
NMN nucleosidase | H2O + NMN => H+ + Nicotinamide + Alpha-D-Ribose 5-phosphate | cytosol | 3.2.2.14 | - | -
Nicotinamidase | H2O + Nicotinamide => Nicotinate + Ammonium | cytosol | 3.5.1.19 | WP_083062659.1 or WP_083062910.1 or WP_083064306.1 or WP_083065102.1 | -
NAD kinase | ATP + Nicotinamide adenine dinucleotide => ADP + H+ + Nicotinamide adenine dinucleotide phosphate | cytosol | 2.7.1.23 | WP_083066538.1 | -
NAD synthase (nh3) | ATP + Deamino-NAD+ + Ammonium => AMP + H+ + Nicotinamide adenine dinucleotide + Diphosphate | cytosol | 6.3.1.5 | WP_083067157.1 | -
Ribosylnicotinamide kinase | ATP + N Ribosylnicotinamide C11H15N2O5 => ADP + H+ + NMN | cytosol | 2.7.1.22 | WP_083066774.1 | -
(L-seryl)adenylate synthase | ATP + H+ + L-Serine <=> Diphosphate + L-seryl-AMP | cytosol | - | WP_083065305.1 or WP_083067425.1 | -

Genes: WP_083062587.1, WP_083064897.1, WP_083065363.1, WP_083064825.1, WP_083065149.1, WP_083063881.1, WP_083066613.1, WP_083062827.1, WP_083066474.1, WP_083067078.1, WP_083065260.1, WP_083062831.1, WP_036473403.1, WP_083065297.1, WP_083065160.1, WP_083064171.1, WP_083066752.1, WP_083065821.1, WP_083062945.1, WP_083066049.1, WP_083066679.1, WP_083063796.1, WP_083062901.1, WP_083063452.1, WP_083067253.1, WP_083066768.1, WP_083066092.1, WP_083067252.1, WP_083064948.1, WP_083066430.1, WP_066866923.1, WP_083065950.1, WP_083065563.1, WP_083066731.1, WP_083065094.1, WP_083062794.1, WP_083063332.1, WP_083066824.1, WP_083065142.1, WP_083063871.1, WP_083065566.1, WP_083064044.1, WP_083066655.1, WP_083063540.1, WP_083064358.1, WP_083063357.1, WP_083065172.1, WP_083063921.1, WP_083066968.1, WP_083065955.1, WP_083066428.1, WP_083065292.1, WP_083067251.1, WP_083065177.1, WP_083066509.1, WP_083066977.1, WP_083064244.1, WP_083065574.1, WP_083067161.1, WP_083066416.1, WP_083065144.1, WP_083066179.1, WP_083066180.1, WP_083065739.1, WP_083066760.1, WP_083062781.1, WP_083065546.1, WP_083067154.1, WP_083066538.1, WP_083067157.1, WP_083062659.1, WP_083062910.1, WP_083064306.1, WP_083065102.1, WP_083062826.1, WP_083065674.1, WP_083063375.1, WP_083065975.1, WP_083066333.1, WP_083063389.1, WP_083064158.1, WP_083063380.1, WP_083066612.1, WP_083064179.1, WP_083063135.1, WP_083065195.1, WP_083065937.1, WP_083066614.1, WP_083066970.1, WP_083067186.1, WP_083062592.1, WP_083063874.1, WP_083065905.1, WP_083067215.1, WP_083062828.1, WP_083066762.1, WP_083066765.1, WP_083066774.1, WP_083065305.1, WP_083067425.1, WP_083065299.1, WP_062887883.1, WP_083063369.1, WP_083063455.1, WP_083064233.1, WP_083064264.1, WP_083065426.1, WP_083064231.1, WP_083066969.1, WP_083063873.1